One subsystem of AGORA2 Citrobacter amalonaticus FDAARGOS 166, a genome-scale metabolic model of Citrobacter amalonaticus FDAARGOS 166, version 2.01: 13 reactions and 14 genes.

1. 3,4-Dihydroxy-2-butanone-4-phosphate synthase, EC 4.1.99.12
   D-ribulose 5-phosphate(2-) -> 3,4-dihydroxy-2-butanone 4-phosphate + Formate + proton  (cytosol)
   Genes: Citrobacter_amalonaticus_FDAARGOS_166__.RAST.CDS.2490 and Citrobacter_amalonaticus_FDAARGOS_166__.RAST.CDS.4257

2. riboflavin synthase, EC 2.5.1.9
   4-(1-D-Ribitylamino)-5-aminouracil + 3,4-dihydroxy-2-butanone 4-phosphate -> 6,7-Dimethyl-8-(1-D-ribityl)lumazine + 2 Water + hydrogenphosphate  (cytosol)
   Genes: Citrobacter_amalonaticus_FDAARGOS_166__.RAST.CDS.2949

3. riboflavin synthase, EC 2.5.1.9
   2 6,7-Dimethyl-8-(1-D-ribityl)lumazine -> 4-(1-D-Ribitylamino)-5-aminouracil + Riboflavin  (cytosol)
   Genes: Citrobacter_amalonaticus_FDAARGOS_166__.RAST.CDS.3902

4. Riboflavin Kinase, EC 2.7.1.26
   ATP + Riboflavin -> ADP + FMN + proton  (cytosol)
   Genes: Citrobacter_amalonaticus_FDAARGOS_166__.RAST.CDS.2635 and Citrobacter_amalonaticus_FDAARGOS_166__.RAST.CDS.2635

5. FMN Adenylyltransferase, EC 2.7.7.2
   ATP + FMN + proton -> Flavin adenine dinucleotide oxidized + Diphosphate  (cytosol)
   Genes: Citrobacter_amalonaticus_FDAARGOS_166__.RAST.CDS.2635 and Citrobacter_amalonaticus_FDAARGOS_166__.RAST.CDS.2635

6. FMN reductase, EC 1.5.1.29
   FMN + proton + Nicotinamide adenine dinucleotide - reduced -> Reduced FMN + Nicotinamide adenine dinucleotide  (cytosol)
   Genes: Citrobacter_amalonaticus_FDAARGOS_166__.RAST.CDS.3480

7. Ferroxidase, EC 1.16.3.1
   4 Fe2+ + 4 proton + O2 -> 4 Fe3+ + 2 Water  (cytosol)
   Genes: Citrobacter_amalonaticus_FDAARGOS_166__.RAST.CDS.3354

8. GTP cyclohydrolase II, EC 3.5.4.25
   GTP + 3 Water -> 2,5-Diamino-6-hydroxy-4-(5-phosphoribosylamino)-pyrimidine + Formate + 2 proton + Diphosphate  (cytosol)
   Genes: Citrobacter_amalonaticus_FDAARGOS_166__.RAST.CDS.4257

9. diaminohydroxyphosphoribosylaminopyrimidine deaminase, EC 3.5.4.26
   2,5-Diamino-6-hydroxy-4-(5-phosphoribosylamino)-pyrimidine + Water + proton -> 5-Amino-6-(5-phosphoribosylamino)uracil + Ammonium  (cytosol)
   Genes: Citrobacter_amalonaticus_FDAARGOS_166__.RAST.CDS.2948 and Citrobacter_amalonaticus_FDAARGOS_166__.RAST.CDS.2948

10. 5-amino-6-(5-phosphoribosylamino)uracil reductase, EC 1.1.1.193
   5-Amino-6-(5-phosphoribosylamino)uracil + proton + Nicotinamide adenine dinucleotide phosphate - reduced -> 5-Amino-6-(5-phosphoribitylamino)uracil + Nicotinamide adenine dinucleotide phosphate  (cytosol)
   Genes: Citrobacter_amalonaticus_FDAARGOS_166__.RAST.CDS.2948

11. pyrimidine phosphatase, EC 3.1.3.-
   5-Amino-6-(5-phosphoribitylamino)uracil + Water -> 4-(1-D-Ribitylamino)-5-aminouracil + hydrogenphosphate  (cytosol)

12. GTP diphosphokinase, EC 2.7.6.5
   ATP + GTP -> AMP + Guanosine 3-diphosphate 5-triphosphate + proton  (cytosol)
   Genes: Citrobacter_amalonaticus_FDAARGOS_166__.RAST.CDS.747 or Citrobacter_amalonaticus_FDAARGOS_166__.RAST.CDS.1834 or Citrobacter_amalonaticus_FDAARGOS_166__.RAST.CDS.329

13. 5-Nucleotidase (dTMP), EC 3.1.3.35, 3.1.3.5, 3.1.3.89
   Water + NMN -> hydrogenphosphate + N-Ribosylnicotinamide  (cytosol)
   Genes: (Citrobacter_amalonaticus_FDAARGOS_166__.RAST.CDS.531 or Citrobacter_amalonaticus_FDAARGOS_166__.RAST.CDS.3025) or Citrobacter_amalonaticus_FDAARGOS_166__.RAST.CDS.1372

Genes: Citrobacter_amalonaticus_FDAARGOS_166__.RAST.CDS.2948, Citrobacter_amalonaticus_FDAARGOS_166__.RAST.CDS.2490, Citrobacter_amalonaticus_FDAARGOS_166__.RAST.CDS.4257, Citrobacter_amalonaticus_FDAARGOS_166__.RAST.CDS.3354, Citrobacter_amalonaticus_FDAARGOS_166__.RAST.CDS.2635, Citrobacter_amalonaticus_FDAARGOS_166__.RAST.CDS.3480, Citrobacter_amalonaticus_FDAARGOS_166__.RAST.CDS.747, Citrobacter_amalonaticus_FDAARGOS_166__.RAST.CDS.1834, Citrobacter_amalonaticus_FDAARGOS_166__.RAST.CDS.329, Citrobacter_amalonaticus_FDAARGOS_166__.RAST.CDS.531, Citrobacter_amalonaticus_FDAARGOS_166__.RAST.CDS.3025, Citrobacter_amalonaticus_FDAARGOS_166__.RAST.CDS.1372, Citrobacter_amalonaticus_FDAARGOS_166__.RAST.CDS.2949, Citrobacter_amalonaticus_FDAARGOS_166__.RAST.CDS.3902

Subsystem: Vitamin B2 metabolism